Phytohormone action > brassinosteroid > perception and signal transduction
Amborella trichopoda, MapMan bin assignment (PLAZA 5.0)

Identifier: 11.3.2
Parent bin: Phytohormone action > brassinosteroid
Child terms with annotated genes: Phytohormone action > brassinosteroid > perception and signal transduction > receptor complex (12); Phytohormone action > brassinosteroid > perception and signal transduction > protein phosphatase (BSU/BSL) (2); Phytohormone action > brassinosteroid > perception and signal transduction > transcription factor (BES/BZR) (3); Phytohormone action > brassinosteroid > perception and signal transduction > scaffold protein (TTL) (2)

Phytohormone action > brassinosteroid > perception and signal transduction > receptor complex (12):
ATR0680G210, ATR0049G052, ATR0564G182, ATR0776G047, ATR0661G318, ATR0626G102, ATR0618G157, ATR0100G018, ATR0598G131, ATR0776G102, ATR1120G023, ATR0684G145

Phytohormone action > brassinosteroid > perception and signal transduction > protein phosphatase (BSU/BSL) (2):
ATR0697G002, ATR0697G238

Phytohormone action > brassinosteroid > perception and signal transduction > transcription factor (BES/BZR) (3):
- ATR0083G048
- ATR0127G024
- ATR0733G259

Phytohormone action > brassinosteroid > perception and signal transduction > scaffold protein (TTL) (2):
- ATR0210G030
- ATR0602G041
